One CAZy family.
Mechanism: Retaining e
Clan: GH-A
3D Structure Status: ( β / α ) 8 barrel
Catalytic Nucleophile/Base: Glu (experimental)
Catalytic Proton Donor: Glu (inferred)

Activities (name, then the residues and bonds around the reacting bond, then the reactant):
EC 3.2.1.164: galactan endo-b-1,6-galactosidase bDGalp 1,6 bDGalp 1,6 bDGalp 1,6 bDGalp H2O
EC 3.2.1.213: galactan exo-b-1,6-galactobiosidase [bDGalp 1,6 bDGalp 1,6 bDGalp 1,6 bDGalp H2O
EC 3.2.1.-: arabinogalactan exo-b-1,6-galactobiosidase [bDGalp 1,6 bDGalp 1,6 bDGalp 1,3 bDGalp H2O
Characterized enzymes:
endo-β-1,6-galactanase (Sa1,6Gal5A;SAV5205) (1,6Gal5A), EC 3.2.1.164 - Streptomyces avermitilis MA-4680 = NBRC 14893; GenBank BAC72917.1
endo-β-1,6-galactanase (6Gal;Nc6GAL;NCU09702.1), EC 3.2.1.164 - Neurospora crassa OR74A; GenBank XP_330352.1; UniProt Q7S2S4
endo-β-1,6-galactanase (6GAL;Tv6GAL;Tv1,6Gal5A) (1,6Gal5A), EC 3.2.1.164 - Trichoderma viride; GenBank BAC84995.1; UniProt Q76FP5
galactan exo-β-1,6-galactobiohydrolase (non-reducing end) (Bl1,6Gal; BLLJ_1841), EC 3.2.1.213 - Bifidobacterium longum subsp. longum JCM 1217; GenBank BAJ67505.1; UniProt A0A401ETL2
arabinogalactan exo-β-1,6-galactobiosidase (PsGbhA; N7473_007361), EC 3.2.1.- - Penicillium subrubescens IBT 31985; GenBank KAJ5891133.1

The entry described above is Glycoside Hydrolase family GH30_5.